Organism: Gluconobacter aidae. Proteins placed by automatic annotation (unreviewed entries).

Sub-pathway: D-ribose 5-phosphate from D-ribulose 5-phosphate (non-oxidative stage)
Step 1 of 1: ribose-5-phosphate isomerase (EC 5.3.1.6). Genes: rpiA (GFJ39_05230, A0A7X1SP66)
  aldehydo-D-ribose 5-phosphate = D-ribulose 5-phosphate [RHEA:14657]

Sub-pathway: D-glyceraldehyde 3-phosphate and beta-D-fructose 6-phosphate from D-ribose 5-phosphate and D-xylulose 5-phosphate (non-oxidative stage)
Step 2 of 3: transaldolase (EC 2.2.1.2). Genes: tal (GFJ39_05210, A0A7X1SRG4)
  D-sedoheptulose 7-phosphate + D-glyceraldehyde 3-phosphate = D-erythrose 4-phosphate + beta-D-fructose 6-phosphate [RHEA:17053]

Sub-pathway: D-ribulose 5-phosphate from D-glucose 6-phosphate (oxidative stage)
Step 1 of 3: glucose-6-phosphate dehydrogenase (NADP(+)) (EC 1.1.1.49); glucose-6-phosphate dehydrogenase [NAD(P)(+)] (EC 1.1.1.363). Genes: zwf (GFJ39_00365, A0A7X1SME9)
  D-glucose 6-phosphate + NADP(+) = 6-phospho-D-glucono-1,5-lactone + NADPH + H(+) [RHEA:15841]
Step 2 of 3: 6-phosphogluconolactonase (EC 3.1.1.31). Genes: pgl (GFJ39_05225, A0A7X1SP60)
  6-phospho-D-glucono-1,5-lactone + H2O = 6-phospho-D-gluconate + H(+) [RHEA:12556]

Not placed at a step:
Other members. Genes: gnd (GFJ39_05215, A0A7X1SP67)

Pathway: pentose phosphate pathway (carbohydrate degradation) in Gluconobacter aidae.
